Pyridoxal 5'-phosphate salvage in Afipia carboxidovorans OM5

Class: Cofactor metabolism. Proteins placed by automatic annotation (unreviewed entries).

Sub-pathway: pyridoxal 5'-phosphate from pyridoxine 5'-phosphate
Step 1 of 1: pyridoxal 5'-phosphate synthase (EC 1.4.3.5). Genes: pdxH (OCA5_c11730, B6JFJ9)
  pyridoxine 5'-phosphate + O2 = pyridoxal 5'-phosphate + H2O2 [RHEA:15149]
  pyridoxamine 5'-phosphate + O2 + H2O = pyridoxal 5'-phosphate + H2O2 + NH4(+) [RHEA:15817]
